Amino acid metabolism > degradation > branched-chain amino acid > valine > methylmalonate-semialdehyde dehydrogenase
Oropetium thomaeum, MapMan bin assignment (PLAZA 5.0)

Identifier: 4.2.7.6.2
Parent bin: Amino acid metabolism > degradation > branched-chain amino acid > valine

Genes assigned to this bin (1):
- Ot_Chr7_g23077
